MapMan bin: Cytoskeleton organisation > microfilament network > actin polymerisation > Arp2/3 actin polymerization initiation complex > component ArpC3
Species: Carica papaya
Database: MapMan bin assignment (PLAZA 5.0)
Identifier: 20.2.2.1.5
Parent bin: Cytoskeleton organisation > microfilament network > actin polymerisation > Arp2/3 actin polymerization initiation complex

Genes assigned to this bin (1):
- Cpa.g.sc277.15
